Isoprenoid biosynthesis in Aurantimicrobium minutum KNC

Genome GCF_002355535.1 (Actinomycetota); 10 of 18 orthologous groups present.

- GlpA, Glycerol-3-phosphate dehydrogenase (COG0578; EC 1.1.5.3): AUMI_RS05995 (WP_096382447.1, 583 aa)
- GpsA, Glycerol-3-phosphate dehydrogenase (COG0240; EC 1.1.1.94): AUMI_RS01655 (WP_096380590.1, 377 aa)
- Idi, Isopentenyldiphosphate isomerase (COG1443; EC 5.3.3.2): AUMI_RS07235 (WP_096382964.1, 181 aa)
- Dxr, 1-deoxy-D-xylulose 5-phosphate reductoisomerase (COG0743; EC 1.1.1.267): AUMI_RS04365 (WP_096383459.1, 360 aa)
- IspA, Geranylgeranyl pyrophosphate synthase (COG0142; EC 2.5.1.10): AUMI_RS01975 (WP_096380729.1, 359 aa), AUMI_RS07240 (WP_231951739.1, 356 aa), AUMI_RS07625 (WP_096383130.1, 350 aa)
- IspD, 2-C-methyl-D-erythritol 4-phosphate cytidylyltransferase (COG1211; EC 2.7.7.60): AUMI_RS05400 (WP_096382187.1, 391 aa)
- IspE, 4-diphosphocytidyl-2-C-methyl-D-erythritol 2-phosphate synthase (COG1947; EC 2.7.1.148): AUMI_RS05145 (WP_096382071.1, 312 aa)
- IspF, 2-C-methyl-D-erythritol 2,4-cyclodiphosphate synthase (COG0245; EC 4.6.1.12): AUMI_RS05400 (WP_096382187.1, 391 aa)
- IspG, 4-hydroxy-3-methylbut-2-enyl diphosphate synthase IspG/GcpE (COG0821; EC 1.17.7.1;EC 1.17.7.3): AUMI_RS04355 (WP_172418254.1, 382 aa)
- IspH, 4-Hydroxy-3-methylbut-2-enyl diphosphate reductase IspH (COG0761; EC 1.17.7.4): AUMI_RS04775 (WP_096381911.1, 331 aa)
Not found in this genome: DAK1 (COG2376), GldA (COG0371), PksG (COG3425), HMG1 (COG1257), ERG12 (COG1577), ERG8 (COG3890), MVD1 (COG3407), LldD (COG1304)
